# Amino sugar and nucleotide sugar metabolism - Thermobacillus composti
KEGG pathway tco00520
Organism: Thermobacillus composti (Prokaryotes > Bacteria > Bacilli > Thermobacillus)
Derived from the reference map by orthology, which does not show that the pathway is active here.
Class: Metabolism > Glycan biosynthesis and metabolism

[UDP-MurNAc biosynthesis, Fru-6P => UDP-MurNAc (module M00995, complete in this genome)]
1. D-Fructose 6-phosphate => D-Glucosamine 6-phosphate. L-Glutamine + D-Fructose 6-phosphate <=> L-Glutamate + D-Glucosamine 6-phosphate (R00768, EC 2.6.1.16). Catalysed by glutamine---fructose-6-phosphate transaminase (isomerizing): Theco_0345.
2. D-Glucosamine 6-phosphate <=> alpha-D-Glucosamine 1-phosphate. alpha-D-Glucosamine 1-phosphate <=> D-Glucosamine 6-phosphate (R02060, EC 5.4.2.10). Catalysed by phosphoglucosamine mutase: Theco_0344.
3. alpha-D-Glucosamine 1-phosphate => N-Acetyl-alpha-D-glucosamine 1-phosphate. Acetyl-CoA + alpha-D-Glucosamine 1-phosphate <=> CoA + N-Acetyl-alpha-D-glucosamine 1-phosphate (R05332, EC 2.3.1.157). Catalysed by bifunctional UDP-N-acetylglucosamine pyrophosphorylase / glucosamine-1-phosphate N-acetyltransferase: Theco_3721.
4. N-Acetyl-alpha-D-glucosamine 1-phosphate => UDP-N-acetyl-alpha-D-glucosamine. UTP + N-Acetyl-alpha-D-glucosamine 1-phosphate <=> Diphosphate + UDP-N-acetyl-alpha-D-glucosamine (R00416, EC 2.7.7.23). Catalysed by bifunctional UDP-N-acetylglucosamine pyrophosphorylase / glucosamine-1-phosphate N-acetyltransferase: Theco_3721.
5. UDP-N-acetyl-alpha-D-glucosamine => UDP-N-acetyl-3-(1-carboxyvinyl)-D-glucosamine. Phosphoenolpyruvate + UDP-N-acetyl-alpha-D-glucosamine <=> UDP-N-acetyl-3-(1-carboxyvinyl)-D-glucosamine + Orthophosphate (R00660, EC 2.5.1.7). Catalysed by UDP-N-acetylglucosamine 1-carboxyvinyltransferase: Theco_2315, Theco_3539, Theco_3843.
6. UDP-N-acetyl-3-(1-carboxyvinyl)-D-glucosamine => UDP-N-acetylmuramate. UDP-N-acetylmuramate + NAD+ <=> UDP-N-acetyl-3-(1-carboxyvinyl)-D-glucosamine + NADH + H+ (R03191, EC 1.3.1.98). Catalysed by UDP-N-acetylmuramate dehydrogenase: Theco_2316. Alternatively: UDP-N-acetylmuramate + NADP+ <=> UDP-N-acetyl-3-(1-carboxyvinyl)-D-glucosamine + NADPH + H+ (R03192, EC 1.3.1.98). Catalysed by UDP-N-acetylmuramate dehydrogenase: Theco_2316.

[UDP-Glc biosynthesis, Glc => UDP-Glc (module M00549, complete in this genome)]
1. alpha-D-Glucose => alpha-D-Glucose 6-phosphate. ATP + alpha-D-Glucose <=> ADP + alpha-D-Glucose 6-phosphate (R01786, EC 2.7.1.2). Catalysed by glucokinase: Theco_1248, Theco_1625, Theco_3497.
2. alpha-D-Glucose 6-phosphate <=> D-Glucose 1-phosphate. D-Glucose 1-phosphate <=> alpha-D-Glucose 6-phosphate (R00959, EC 5.4.2.2). Catalysed by phosphoglucomutase: Theco_3831.
3. D-Glucose 1-phosphate <=> UDP-glucose. UTP + D-Glucose 1-phosphate <=> Diphosphate + UDP-glucose (R00289, EC 2.7.7.9). Catalysed by UTP--glucose-1-phosphate uridylyltransferase: Theco_3183, Theco_3245.

[UDP-Gal biosynthesis, Gal => UDP-Gal (module M00554, complete in this genome)]
1. alpha-D-Galactose => alpha-D-Galactose 1-phosphate. ATP + alpha-D-Galactose <=> ADP + alpha-D-Galactose 1-phosphate (R01092, EC 2.7.1.6). Catalysed by galactokinase: Theco_0956.
2. alpha-D-Galactose 1-phosphate <=> UDP-alpha-D-galactose. UDP-glucose + alpha-D-Galactose 1-phosphate <=> D-Glucose 1-phosphate + UDP-alpha-D-galactose (R00955, EC 2.7.7.12). Catalysed by UDPglucose--hexose-1-phosphate uridylyltransferase: Theco_0958.

[GDP-Man biosynthesis, Fru-6P => GDP-Man (module M01000, partly present)]
1. D-Fructose 6-phosphate <=> D-Mannose 6-phosphate. D-Mannose 6-phosphate <=> D-Fructose 6-phosphate (R00772, EC 5.3.1.8). Catalysed by mannose-6-phosphate isomerase: Theco_1002.
2. D-Mannose 6-phosphate <=> D-Mannose 1-phosphate. Reaction R01818. No gene is listed for this step.
3. D-Mannose 1-phosphate <=> GDP-mannose. GTP + D-Mannose 1-phosphate <=> Diphosphate + GDP-mannose (R00885, EC 2.7.7.13). Catalysed by mannose-1-phosphate guanylyltransferase: Theco_1663; mannose-1-phosphate guanylyltransferase: Theco_2757.

[Further reactions]
- UDP-glucose <=> UDP-alpha-D-galactose (R00291, EC 5.1.3.2). Catalysed by UDP-glucose 4-epimerase: Theco_0957, Theco_3166, Theco_3920.
- D-Glucosamine 6-phosphate => D-Fructose 6-phosphate. D-Glucosamine 6-phosphate + H2O <=> D-Fructose 6-phosphate + Ammonia (R00765, EC 3.5.99.6). Catalysed by glucosamine-6-phosphate deaminase: Theco_1242, Theco_1626.
- UDP-N-acetyl-alpha-D-glucosamine <=> UDP-N-acetyl-D-mannosamine (R00420, EC 5.1.3.14). Catalysed by UDP-N-acetylglucosamine 2-epimerase (non-hydrolysing): Theco_1159, Theco_3868.
- N-Acetyl-D-glucosamine 6-phosphate => D-Glucosamine 6-phosphate. N-Acetyl-D-glucosamine 6-phosphate + H2O <=> D-Glucosamine 6-phosphate + Acetate (R02059, EC 3.5.1.25). Catalysed by N-acetylglucosamine-6-phosphate deacetylase: Theco_1241, Theco_1624.
- Chitobiose => N-Acetyl-D-glucosamine. Chitobiose + H2O <=> 2 N-Acetyl-D-glucosamine (R00022, EC 3.2.1.52). Catalysed by beta-N-acetylhexosaminidase: Theco_1623.
- alpha-D-Glucose 6-phosphate <=> beta-D-Fructose 6-phosphate (R02740, EC 5.3.1.9). Catalysed by glucose-6-phosphate isomerase: Theco_0615.
- alpha-D-Glucose 6-phosphate <=> D-Fructose 6-phosphate (R13199, EC 5.3.1.9). Catalysed by glucose-6-phosphate isomerase: Theco_0615.
- D-Glucose 1-phosphate => dTDP-glucose. dTTP + D-Glucose 1-phosphate <=> Diphosphate + dTDP-glucose (R02328, EC 2.7.7.24). Catalysed by glucose-1-phosphate thymidylyltransferase: Theco_1149, Theco_3905.
- 1,4-beta-D-Xylan => D-Xylose. D-Xylose + 1,4-beta-D-Xylan <=> 1,4-beta-D-Xylan + H2O (R01433, EC 3.2.1.37). Catalysed by xylan 1,4-beta-xylosidase: Theco_0431, Theco_2952.
- Arabinan => L-Arabinose. Arabinan + H2O <=> Arabinan + L-Arabinose (R01762, EC 3.2.1.55). Catalysed by alpha-L-arabinofuranosidase: Theco_0528, Theco_1358, Theco_2773.
- D-Fructose => D-Fructose 6-phosphate. ATP + D-Fructose <=> ADP + D-Fructose 6-phosphate (R00760, EC 2.7.1.4). Catalysed by fructokinase: Theco_1552.
- D-Glucose => alpha-D-Glucose 6-phosphate. Protein N(pi)-phospho-L-histidine + D-Glucose <=> Protein histidine + alpha-D-Glucose 6-phosphate (R02738, EC 2.7.1.199). Catalysed by glucose PTS system EIICBA or EIICB component: Theco_2225.

[Modules complete in this genome]
- UDP-Glc biosynthesis, Glc => UDP-Glc (M00549)
- UDP-Gal biosynthesis, Gal => UDP-Gal (M00554)
- UDP-GlcNAc biosynthesis, prokaryotes, Fru-6P => UDP-GlcNAc (M00909)
- UDP-MurNAc biosynthesis, Fru-6P => UDP-MurNAc (M00995)
